One subsystem of AGORA2 Achromobacter insuavis AXX A, a genome-scale metabolic model of Achromobacter insuavis AXX A, version 2.01: 13 reactions and 21 genes.

1. 4-amino-5-hydroxymethyl-2-methylpyrimidine synthetase
   5-amino-1-(5-phospho-D-ribosyl)imidazole + H2O => 4-Amino-5-hydroxymethyl-2-methylpyrimidine + glycolaldehyde + 0.5 O2 + phosphate  (cytosol)
   Genes: Achromobacter_insuavis_AXX_A__.RAST.CDS.1683
   MetaNetX MNXR80464

2. hydroxymethylpyrimidine kinase (ATP), EC 2.7.1.49
   4-Amino-5-hydroxymethyl-2-methylpyrimidine + ATP => 4-Amino-2-methyl-5-phosphomethylpyrimidine + ADP + H+  (cytosol)
   Genes: Achromobacter_insuavis_AXX_A__.RAST.CDS.2640 or Achromobacter_insuavis_AXX_A__.RAST.CDS.2735
   MetaNetX MNXR2985

3. phosphomethylpyrimidine kinase, EC 2.7.4.7
   4-Amino-2-methyl-5-phosphomethylpyrimidine + ATP => 2-Methyl-4-amino-5-hydroxymethylpyrimidine diphosphate + ADP  (cytosol)
   Genes: 1003200.3.2591_18.peg or 1003200.3.2683_18.peg
   MetaNetX MNXR69768

4. thiamine-phosphate diphosphorylase, EC 2.5.1.3
   2-Methyl-4-amino-5-hydroxymethylpyrimidine diphosphate + 4-Methyl-5-(2-phosphoethyl)-thiazole + H+ => Diphosphate + Thiamin monophosphate  (cytosol)
   Genes: Achromobacter_insuavis_AXX_A__.RAST.CDS.2734
   MetaNetX MNXR55960

5. thiamine-phosphate kinase, EC 2.7.4.16
   ATP + Thiamin monophosphate => ADP + Thiamine diphosphate  (cytosol)
   Genes: Achromobacter_insuavis_AXX_A__.RAST.CDS.1284

6. Thiamine-phosphate diphosphorylase
   2-Methyl-4-amino-5-hydroxymethylpyrimidine diphosphate + 4-Methyl-5-[2-(phosphonooxy)ethyl]-1,3-thiazole-2-carboxylate + 2 H+ <=> CO2 + Diphosphate + Thiamin monophosphate  (cytosol)
   Genes: 1003200.3.2682_5.peg

7. 4-amino-2-methyl-5-phosphomethylpyrimidine synthetase
   5-amino-1-(5-phospho-D-ribosyl)imidazole + H2O + NAD+ => 4-Amino-2-methyl-5-phosphomethylpyrimidine + 2 Formate + 3 H+ + NADH  (cytosol)
   MetaNetX MNXR68362

8. 4-amino-2-methyl-5-phosphomethylpyrimidine synthetase
   5-amino-1-(5-phospho-D-ribosyl)imidazole + S-Adenosyl-L-methionine => 4-Amino-2-methyl-5-phosphomethylpyrimidine + carbon monoxide + 5-Deoxyadenosine + Formate + 2 H+ + L-methionine  (cytosol)
   Genes: 1003200.3.1645_16.peg

9. Glycine oxidase, EC 1.4.3.19
   Glycine + O2 => Hydrogen peroxide + Iminoglycine  (cytosol)
   Genes: 1003200.3.2108.peg
   MetaNetX MNXR94114

10. Thiazole synthase
   1-deoxy-D-xylulose 5-phosphate + Iminoglycine + Thiocarboxy-[ThiS protein] <=> 2-[(2R,5Z)-2-Carboxy-4-methylthiazol-5(2H)-ylidene]ethyl phosphate + 2 H2O + H+ + [ThiS protein]  (cytosol)
   Genes: 1003200.3.2592.peg

11. Glycine oxidase, EC 1.4.3.19, 1.4.3.3
   Glycine + H2O + O2 => glyoxylate + Hydrogen peroxide + Ammonium  (cytosol)
   Genes: Achromobacter_insuavis_AXX_A__.RAST.CDS.2154 or Achromobacter_insuavis_AXX_A__.RAST.CDS.4200

12. hydroxyethylthiazole kinase, EC 2.7.1.50
   4-Methyl-5-(2-hydroxyethyl)-thiazole + ATP => 4-Methyl-5-(2-phosphoethyl)-thiazole + ADP + H+  (cytosol)
   Genes: Achromobacter_insuavis_AXX_A__.RAST.CDS.5875
   MetaNetX MNXR2946

13. thiazole phosphate synthesis
   ATP + L-cysteine + 1-deoxy-D-xylulose 5-phosphate + L-tyrosine => 4-Hydroxy-benzyl alcohol + 4-Methyl-5-(2-phosphoethyl)-thiazole + L-alanine + AMP + CO2 + H2O + H+ + Diphosphate  (cytosol)
   Genes: unknown gene and (Achromobacter_insuavis_AXX_A__.RAST.CDS.5167 or Achromobacter_insuavis_AXX_A__.RAST.CDS.5318 or Achromobacter_insuavis_AXX_A__.RAST.CDS.6176 or Achromobacter_insuavis_AXX_A__.RAST.CDS.2300) and Achromobacter_insuavis_AXX_A__.RAST.CDS.1689 and unknown gene and Achromobacter_insuavis_AXX_A__.RAST.CDS.2641 and Achromobacter_insuavis_AXX_A__.RAST.CDS.1475
   MetaNetX MNXR69971

Subsystem: Thiamine metabolism